Citric Acid Cycle in Flectobacillus major DSM 103
Subsystem of EMBL GEMs Flectobacillus major DSM 103, a genome-scale metabolic model of Flectobacillus major DSM 103. It holds 11 reactions and 13 genes.
The model file names no subsystems; reactions are grouped by the subsystem or pathway that their identifiers have in BiGG, VMH, KEGG or MetaCyc, so a group may be only a fragment of its pathway.

1. Oxoglutarate dehydrogenase (dihydrolipoamide S-succinyltransferase), EC 2.3.1.61
   CoA + S Succinyldihydrolipoamide => Succinyl-CoA + Dihydrolipoamide  (cytosol)
   Genes: WP_044173704.1

2. Succinyl-CoA synthetase (ADP-forming), EC 6.2.1.5
   ATP + CoA + Succinate <=> ADP + Phosphate + Succinyl-CoA  (cytosol)
   Genes: WP_026994724.1 and WP_044173151.1

3. Fumarase, EC 4.2.1.2
   Fumarate + H2O <=> L-Malate  (cytosol)
   Genes: WP_026997988.1

4. Malate dehydrogenase, EC 1.1.1.37
   L-Malate + NAD+ <=> H+ + NADH + Oxaloacetate  (cytosol)
   Genes: WP_044170869.1 or WP_044170919.1

5. Citrate synthase, EC 2.3.3.3
   Acetyl-CoA + H2O + Oxaloacetate => Citrate + CoA + H+  (cytosol)
   Genes: WP_026994421.1

6. Aconitase, EC 4.2.1.3
   Citrate <=> Isocitrate  (cytosol)
   Genes: WP_026997725.1

7. Isocitrate dehydrogenase (NADP), EC 1.1.1.42
   Isocitrate + NADP+ <=> 2-Oxoglutarate + CO2 + NADPH  (cytosol)
   Genes: WP_026997782.1

8. 2-Oxogluterate dehydrogenase, EC 2.3.1.61
   2-Oxoglutarate + CoA + NAD+ => CO2 + NADH + Succinyl-CoA  (cytosol)
   Genes: WP_044173703.1 and WP_044173704.1 and WP_044173707.1

9. 2 oxoglutarate decarboxylase, EC 4.1.1.71
   2-Oxoglutarate + H+ => CO2 + Succinic semialdehyde  (cytosol)
   Genes: WP_026995354.1 or WP_044173703.1

10. Malate dehydrogenase (ubiquinone 8 as acceptor)
   L-Malate + Ubiquinone-8 => Oxaloacetate + Ubiquinol-8  (cytosol)
   Genes: WP_026994772.1

11. Malate dehydrogenase (menaquinone 8 as acceptor)
   L-Malate + Menaquinone 8 => Menaquinol 8 + Oxaloacetate  (cytosol)
   Genes: WP_026994772.1